FMN biosynthesis in Glossina palpalis gambiensis

Class: Cofactor biosynthesis. Proteins placed by automatic annotation (unreviewed entries).

Other members. Genes: GPPI000138 (A0A1B0AKJ0)
